DNA replication - Chlamydia psittaci 6BC
KEGG pathway chb03030
Organism: Chlamydia psittaci 6BC (Prokaryotes > Bacteria > Chlamydiota > Chlamydia)
Projected from a reference pathway through KEGG orthologs, so not all of it need apply to this organism.
Class: Genetic Information Processing > Replication and repair

[Genes]
* G5O_0102: DNA polymerase III, epsilon chain [K02342; EC 2.7.7.7]
* G5O_0412: DNA polymerase III, epsilon chain [K02342; EC 2.7.7.7]
* G5O_0089: DNA polymerase III, alpha subunit, form 1 [K02337; EC 2.7.7.7]
* dnaX (G5O_0366): DNA polymerase III, subunit gamma/tau [K02343; EC 2.7.7.7]
* G5O_0545: DNA-directed DNA polymerase III chain [K02343; EC 2.7.7.7]
* G5O_0442: conserved hypothetical protein [K02340; EC 2.7.7.7]
* dnaN (G5O_0481): DNA polymerase III, beta subunit [K02338; EC 2.7.7.7]
* G5O_0143: replicative DNA helicase [K02314; EC 5.6.2.3]
* G5O_p0006: replicative DNA helicase [K02314; EC 5.6.2.3]
* G5O_0869: DNA primase [K02316; EC 2.7.7.101]
* G5O_0439: Single-strand binding protein [K03111]
* rnhB (G5O_0688): ribonuclease HII [K03470; EC 3.1.26.4]
* rnhC (G5O_0330): ribonuclease HIII [K03471; EC 3.1.26.4]
* ligA (G5O_0650): DNA ligase, NAD-dependent [K01972; EC 6.5.1.2]
